Pathway: Streptomycin biosynthesis - Tissierella sp. MB52-C2
KEGG pathway tiz00521
Organism: Tissierella sp. MB52-C2 (Prokaryotes > Bacteria > other Bacillota > Tissierella)
Derived from the reference map by orthology, which does not show that the pathway is active here.
Class: Metabolism > Biosynthesis of other secondary metabolites

[dTDP-L-Rha biosynthesis, Glc-1P => dTDP-L-Rha (module M00793, partly present)]
(1) D-Glucose 1-phosphate => dTDP-glucose. dTTP + D-Glucose 1-phosphate <=> Diphosphate + dTDP-glucose (R02328, EC 2.7.7.24). Catalysed by glucose-1-phosphate thymidylyltransferase: rfbA (RBU61_14815).
(2) dTDP-glucose => dTDP-4-oxo-6-deoxy-D-glucose. dTDP-glucose <=> dTDP-4-oxo-6-deoxy-D-glucose + H2O (R06513, EC 4.2.1.46). Catalysed by dTDP-glucose 4,6-dehydratase: rfbB (RBU61_14810).
(3) dTDP-4-oxo-6-deoxy-D-glucose => dTDP-4-dehydro-beta-L-rhamnose. Reaction R06514. No gene is listed for this step.
(4) dTDP-4-dehydro-beta-L-rhamnose => dTDP-L-rhamnose. Reaction R02777. No gene is listed for this step.

[Further reactions]
  D-Glucose 1-phosphate <=> D-Glucose 6-phosphate (R08639, EC 5.4.2.2). Catalysed by phosphoglucomutase: RBU61_04435.
  D-Glucose => D-Glucose 6-phosphate. ATP + D-Glucose <=> ADP + D-Glucose 6-phosphate (R00299, EC 2.7.1.2). Catalysed by glucokinase: RBU61_02120.
